# Riboflavin metabolism - Galleria mellonella (greater wax moth)
KEGG pathway gmw00740
Organism: Galleria mellonella (greater wax moth) (Eukaryotes > Animals > Insects > Lepidoptera)
Genes are placed on KEGG's reference pathway by orthology. The organism may not use every step.
Only part of this genome's gene assignments is listed here.
Class: Metabolism > Metabolism of cofactors and vitamins

Reactions
Riboflavin => FMN. ATP + Riboflavin <=> ADP + FMN (R00549, EC 2.7.1.26). Catalysed by riboflavin kinase: Rfk (113520438).
FMN => FAD. ATP + FMN <=> Diphosphate + FAD (R00161, EC 2.7.7.2). Catalysed by FAD synthetase: 113509502.
FMN => Riboflavin. FMN + H2O <=> Riboflavin + Orthophosphate (R00548, EC 3.1.3.2). Catalysed by lysosomal acid phosphatase: 113522640.
Riboflavin => Reduced riboflavin. Reduced riboflavin + NADP+ <=> Riboflavin + NADPH + H+ (R05707, EC 1.5.1.30). Catalysed by biliverdin reductase / flavin reductase: 113512708.
FAD => FADH2. FAD + NADPH + H+ <=> FADH2 + NADP+ (R09520, EC 1.5.1.30). Catalysed by biliverdin reductase / flavin reductase: 113512708.
